Fatty acid activation in Photobacterium proteolyticum 13 12
Subsystem of EMBL GEMs Photobacterium proteolyticum 13 12, a genome-scale metabolic model of Photobacterium proteolyticum 13 12. It holds 5 reactions and 5 genes.
The model file names no subsystems; reactions are grouped by the subsystem or pathway that their identifiers have in BiGG, VMH, KEGG or MetaCyc, so a group may be only a fragment of its pathway.

1. Fatty acid  CoA ligase  hexadecanoate (FACOAL160), EC 6.2.1.3
   ATP + CoA + Hexadecanoate (n-C16:0) → AMP + Palmitoyl-CoA (n-C16:0CoA) + Diphosphate  (cytosol)
   Genes: WP_075762885.1 or WP_075763544.1 or WP_075766786.1 or WP_075767039.1 or WP_075767086.1

2. Fatty acid  CoA ligase  hexadecenoate (FACOAL161)
   ATP + CoA + Hexadecenoate (n-C16:1) → AMP + Hexadecenoyl-CoA (n-C16:1CoA) + Diphosphate  (cytosol)
   Genes: WP_075762885.1 or WP_075766786.1 or WP_075767039.1

3. Fatty acid  CoA ligase  octadecanoate (FACOAL180), EC 6.2.1.3
   ATP + CoA + Octadecanoate (n-C18:0) → AMP + Diphosphate + Stearoyl-CoA (n-C18:0CoA)  (cytosol)
   Genes: WP_075766786.1

4. Fatty acid  CoA ligase  octadecenoate (FACOAL181)
   ATP + CoA + Octadecenoate (n-C18:1) → AMP + Octadecenoyl-CoA (n-C18:1CoA) + Diphosphate  (cytosol)
   Genes: WP_075762885.1 or WP_075766786.1 or WP_075767039.1

5. Fatty-acid--CoA ligase (octanoate) (FACOAL80), EC 6.2.1.3
   ATP + CoA + Octanoate (n-C8:0) → AMP + Octanoyl-CoA (n-C8:0CoA) + Diphosphate  (cytosol)
   Genes: WP_075766786.1